ARF
Organism: Oryza sativa Japonica Group
Protein name: ADP-ribosylation factor 2

Receptors in cell-cell communication lists:
- C7J409: listed by PlantPhoneDB; from orthologs
- Os01g0364100: listed by PlantPhoneDB; from orthologs
- Os02g0111600: listed by PlantPhoneDB; from orthologs
- Os02g0807800: listed by PlantPhoneDB; from orthologs
- Os03g0225700: listed by PlantPhoneDB; from orthologs
- Os06g0170100: listed by PlantPhoneDB; from orthologs
- Os06g0705200: listed by PlantPhoneDB; from orthologs
- Os09g0561600: listed by PlantPhoneDB; from orthologs
- Os09g0562600: listed by PlantPhoneDB; from orthologs
- Q0DJ78: listed by PlantPhoneDB; from orthologs
- Q0J111: listed by PlantPhoneDB; from orthologs
- Q0J4N7: listed by PlantPhoneDB; from orthologs
- Q0J9H6: listed by PlantPhoneDB; from orthologs
- Q5VSC1: listed by PlantPhoneDB; from orthologs
- Q5W6V9: listed by PlantPhoneDB; from orthologs
- Q5Z8A9: listed by PlantPhoneDB; from orthologs
- Q5Z8U0: listed by PlantPhoneDB; from orthologs
- Q653C0: listed by PlantPhoneDB; from orthologs
- Q653D0: listed by PlantPhoneDB; from orthologs
- Q653D1: listed by PlantPhoneDB; from orthologs
- Q6K1S9: listed by PlantPhoneDB; from orthologs
- Q6K4J3: listed by PlantPhoneDB; from orthologs
- Q6L479: listed by PlantPhoneDB; from orthologs
- Q6Z8Y6: listed by PlantPhoneDB; from orthologs
- Q6ZK05: listed by PlantPhoneDB; from orthologs
- Q6ZK06: listed by PlantPhoneDB; from orthologs
- Q7XKV8: listed by PlantPhoneDB; from orthologs
- Q7XMP2: listed by PlantPhoneDB; from orthologs
- Q84SY9: listed by PlantPhoneDB; from orthologs